9823 (GEMsforTrophicLevels): Ubiquinone synthesis
Organism: Sus scrofa
9 reactions and 2 genes.

1. 3- (4-Hydroxyphenyl-)Lactate Formation (34HPLFM), EC 1.1.1.222, 1.1.1.237
   4-hydroxyphenylpyruvate + H+ + NADH → NAD+ + 4-hydroxyphenyllactate  (mitochondria)
   Evidence: PMID 11583838, 12232327

2. 4-Hydroxycinnamate Formation (T4HCINNMFM), EC 4.2.1.-
   4-hydroxyphenyllactate → H2O + 4-coumarate  (mitochondria)
   Evidence: PMID 11583838, 12232327

3. P-Coumaroyl Coenzyme A Formation (COUCOAFm), EC 6.2.1.12
   ATP + CoA + 4-coumarate → AMP + PPi + 4-coumaroyl-CoA  (mitochondria)
   Evidence: PMID 11583838, 12232327

4. 4-Hydroxybenzoyl Coenzyme A Formation (4HBZCOAFm)
   CoA + H2O + NAD+ + 4-coumaroyl-CoA → acetyl-CoA + H+ + NADH + 4-hydroxybenzoyl-CoA  (mitochondria)
   Evidence: PMID 11583838, 12232327

5. 4-Hydroxybenzoate Formation (4HBZFm), EC 3.1.2.23
   H2O + 4-hydroxybenzoyl-CoA → 4-hydroxybenzoate + CoA + H+  (mitochondria)
   Evidence: PMID 11583838, 12232327

6. Hydroxylation of 3-Decaprenyl-4-Hydroxybenzoate (NADH) (3DPHBH1)
   3-decaprenyl-4-hydroxybenzoate + H+ + NADH + O2 → 3,4-dihydroxy-5-all-trans-decaprenylbenzoate + H2O + NAD+  (mitochondria)
   Evidence: PMID 11051212

7. Ubiquinone Biosynthesis Monooxgenase Coq6 (COQ6m)
   2-methoxy-6-(all-trans-decaprenyl)phenol + O2 → H2O + 2-Decaprenyl-6-Methoxy-1,4-Benzoquinone  (mitochondria)
   Genes: COQ6
   Evidence: PMID 11051212, 1965190, 7380842

8. Ubiquinone Biosynthesis Methyltransferase Coq5 (COQ5m)
   SAM + 2-Decaprenyl-6-Methoxy-1,4-Benzoquinone → H+ + SAH + 2-Decaprenyl-6-Methoxy-3-Methyl-1,4-Benzoquinone  (mitochondria)
   Evidence: PMID 10777520, 1965190, 7380842

9. Ubiquinone Biosynthesis Coq7 (COQ7m), EC 3.1.1.1
   H+ + NADPH + O2 + 2-Decaprenyl-6-Methoxy-3-Methyl-1,4-Benzoquinone → H2O + NADP+ + 2-Decaprenyl-5-Hydroxy-6-Methoxy-3-Methyl-1,4-Benzoquinone  (mitochondria)
   Genes: COQ7
   Evidence: PMID 11051212, 1965190, 7380842